Phytohormone action > signalling peptides > CRP (cysteine-rich-peptide) category > RALF/RALFL-peptide activity > RALF/RALFL-precursor polypeptide
Calamus simplicifolius, MapMan bin assignment (PLAZA 5.0)

Identifier: 11.10.2.4.1
Parent bin: Phytohormone action > signalling peptides > CRP (cysteine-rich-peptide) category > RALF/RALFL-peptide activity

Genes assigned to this bin (16):
CALSI_Maker00036909, CALSI_Maker00027339, CALSI_Maker00011011, CALSI_Maker00046467, CALSI_Maker00000042, CALSI_Maker00040448, CALSI_Maker00025796, CALSI_Maker00034823, CALSI_Maker00000845, CALSI_Maker00005899, CALSI_Maker00047131, CALSI_Maker00025525, CALSI_Maker00017829, CALSI_Maker00028573, CALSI_Maker00046081, CALSI_Maker00028572
